RNA biosynthesis > RNA polymerase III-dependent transcription > transcription factor (TFIIIa)
Oryza sativa ssp. indica, MapMan bin assignment (PLAZA 5.0)

Identifier: 15.4.2
Parent bin: RNA biosynthesis > RNA polymerase III-dependent transcription

Genes assigned to this bin (2):
- OsR498G0202849600.01
- OsR498G0509625300.01
